A KEGG organism pathway
Organism: Leuconostoc lactis (Prokaryotes > Bacteria > Bacilli > Leuconostoc)
The steps and any description are KEGG's general ones. This genome's genes are matched to them by orthology.

Reaction sequence 1 (genes listed for only part of it)
Step 1: D-Glucose 1-phosphate => dTDP-glucose. dTTP + D-Glucose 1-phosphate <=> Diphosphate + dTDP-glucose (R02328, EC 2.7.7.24). Catalysed by glucose-1-phosphate thymidylyltransferase: BCR17_07865.
Step 2: dTDP-glucose => dTDP-4-oxo-6-deoxy-D-glucose. dTDP-glucose <=> dTDP-4-oxo-6-deoxy-D-glucose + H2O (R06513, EC 4.2.1.46). Catalysed by dTDP-glucose 4,6-dehydratase: BCR17_07870.
Step 3: dTDP-4-oxo-6-deoxy-D-glucose <=> dTDP-4-dehydro-beta-L-rhamnose (R06514, EC 5.1.3.13). Catalysed by dTDP-4-dehydrorhamnose 3,5-epimerase: BCR17_06560.
Step 4: dTDP-4-dehydro-beta-L-rhamnose => dTDP-L-rhamnose. Reaction R02777. No gene is listed for this step.

Further reactions
D-Glucose 1-phosphate <=> D-Glucose 6-phosphate (R08639, EC 5.4.2.2). Catalysed by phosphoglucomutase: BCR17_06390.
1D-myo-Inositol 3-phosphate => myo-Inositol. 1D-myo-Inositol 3-phosphate + H2O <=> myo-Inositol + Orthophosphate (R01187, EC 3.1.3.25). Catalysed by myo-inositol-1(or 4)-monophosphatase: BCR17_07155.
D-Glucose => D-Glucose 6-phosphate. ATP + D-Glucose <=> ADP + D-Glucose 6-phosphate (R00299, EC 2.7.1.2). Catalysed by glucokinase: BCR17_06855.

Name of this pathway: Streptomycin biosynthesis - Leuconostoc lactis
KEGG pathway llf00521
Class: Metabolism > Biosynthesis of other secondary metabolites
